EMBL GEMs Thauera humireducens SgZ 1: Pyruvate metabolism
Organism: Thauera humireducens SgZ 1
8 reactions and 13 genes.
The model file names no subsystems; reactions are grouped by the subsystem or pathway that their identifiers have in BiGG, VMH, KEGG or MetaCyc, so a group may be only a fragment of its pathway.

- Acetate + ATP <-> Acetyl phosphate + ADP in the cytosol. Acetate kinase (EC 2.7.2.15), encoded by WP_048702788.1 or WP_048708113.1.
- Acetyl-CoA + Phosphate <-> Acetyl phosphate + Coenzyme A in the cytosol. Phosphotransacetylase (EC 2.3.1.8), encoded by WP_004253826.1 or WP_048707602.1.
- Acetate + ATP + Coenzyme A -> Acetyl-CoA + AMP + Diphosphate in the cytosol. Acetyl-CoA synthetase (EC 6.2.1.1), encoded by WP_048702689.1 or WP_048708478.1 or WP_048709395.1.
- Acetaldehyde + Coenzyme A + Nicotinamide adenine dinucleotide <-> Acetyl-CoA + H+ + Nicotinamide adenine dinucleotide - reduced in the cytosol. Acetaldehyde dehydrogenase (acetylating) (EC 1.2.1.10), encoded by WP_048705340.1.
- Acetate + Succinyl-CoA <-> Acetyl-CoA + Succinate in the cytosol. Succinyl-CoA:acetate CoA transferase (EC 2.8.3.18), encoded by WP_048705618.1.
- Reduced glutathione + D-Lactaldehyde + Nicotinamide adenine dinucleotide <-> H+ + (R)-S-Lactoylglutathione + Nicotinamide adenine dinucleotide - reduced in the cytosol. D-Lactaldehyde NAD+ oxidoreductase (glutathione-formylating), encoded by WP_048707321.1.
- Acetaldehyde + H+ + Nicotinamide adenine dinucleotide - reduced -> Ethanol + Nicotinamide adenine dinucleotide in the cytosol. Alcohol dehydrogenase  reverse rxn  acetaldehyde   ethanol (EC 1.1.1.71), encoded by WP_004262825.1 or WP_048704240.1 or WP_048705984.1.
- Ethanol + Nicotinamide adenine dinucleotide <-> Acetaldehyde + H+ + Nicotinamide adenine dinucleotide - reduced in the cytosol. Alcohol dehydrogenase (ethanol) (EC 1.1.1.71), encoded by WP_004262825.1 or WP_048704240.1 or WP_048705984.1 or WP_048707321.1.

Genes: WP_048705340.1, WP_048702788.1, WP_048708113.1, WP_048702689.1, WP_048708478.1, WP_048709395.1, WP_004262825.1, WP_048704240.1, WP_048705984.1, WP_048707321.1, WP_004253826.1, WP_048707602.1, WP_048705618.1